One subsystem of BIOMASS (hanpo-GEM), a genome-scale metabolic model of Ogataea polymorpha: 59 reactions and 9 genes.

1. acetyl-CoA C-acyltransferase (palmitoyl-CoA), EC 2.3.1.16
   3-oxooctadecanoyl-CoA + coenzyme A -> acetyl-CoA + palmitoyl-CoA  (peroxisome)
   Genes: Hanpo2_16634 or Hanpo2_93183
   Note: Included by getModelFromHomology

2. acyl-CoA oxidase (hexadecanoyl-CoA), EC 1.3.3.6
   oxygen + palmitoyl-CoA -> hexadec-2-enoyl-CoA + hydrogen peroxide  (peroxisome)
   Genes: Hanpo2_15513
   Note: Included by getModelFromHomology

3. acetyl-CoA C-acyltransferase (tetracosanoyl-CoA), EC 2.3.1.16
   3-oxohexacosanoyl-CoA + coenzyme A -> acetyl-CoA + tetracosanoyl-CoA  (peroxisome)
   Genes: Hanpo2_16634 or Hanpo2_93183
   Note: Included by getModelFromHomology

4. acyl-CoA oxidase (tetracosanoyl-CoA), EC 1.3.3.6
   oxygen + tetracosanoyl-CoA -> hydrogen peroxide + trans-tetracos-2-enoyl-CoA  (peroxisome)
   Genes: Hanpo2_15513
   Note: Included by getModelFromHomology

5. acetyl-CoA C-acyltransferase (myristoyl-CoA), EC 2.3.1.16
   3-oxopalmitoyl-CoA + coenzyme A -> acetyl-CoA + myristoyl-CoA  (peroxisome)
   Genes: Hanpo2_16634 or Hanpo2_93183
   Note: Included by getModelFromHomology

6. acyl-CoA oxidase (tetradecanoyl-CoA), EC 1.3.3.6
   myristoyl-CoA + oxygen -> hydrogen peroxide + trans-tetradec-2-enoyl-CoA  (peroxisome)
   Genes: Hanpo2_15513
   Note: Included by getModelFromHomology

7. acetyl-CoA C-acyltransferase (lauroyl-CoA), EC 2.3.1.16
   3-oxotetradecanoyl-CoA + coenzyme A -> acetyl-CoA + lauroyl-CoA  (peroxisome)
   Genes: Hanpo2_16634 or Hanpo2_93183
   Note: Included by getModelFromHomology

8. acyl-CoA oxidase (dodecanoyl-CoA), EC 1.3.3.6
   lauroyl-CoA + oxygen -> hydrogen peroxide + trans-dodec-2-enoyl-CoA  (peroxisome)
   Genes: Hanpo2_15513
   Note: Included by getModelFromHomology

9. acetyl-CoA C-acyltransferase (octanoyl-CoA), EC 2.3.1.16
   3-oxodecanoyl-CoA + coenzyme A -> acetyl-CoA + octanoyl-CoA  (peroxisome)
   Genes: Hanpo2_16634 or Hanpo2_93183
   Note: Included by getModelFromHomology

10. acyl-CoA oxidase (octanoyl-CoA), EC 1.3.3.6
   octanoyl-CoA + oxygen -> hydrogen peroxide + trans-oct-2-enoyl-CoA  (peroxisome)
   Genes: Hanpo2_15513
   Note: Included by getModelFromHomology

11. acetyl-CoA C-acyltransferase (decanoyl-CoA), EC 2.3.1.16
   3-oxolauroyl-CoA + coenzyme A -> acetyl-CoA + decanoyl-CoA  (peroxisome)
   Genes: Hanpo2_16634 or Hanpo2_93183
   Note: Included by getModelFromHomology

12. acyl-CoA oxidase (decanoyl-CoA), EC 1.3.3.6
   decanoyl-CoA + oxygen -> hydrogen peroxide + trans-dec-2-enoyl-CoA  (peroxisome)
   Genes: Hanpo2_15513
   Note: Included by getModelFromHomology

13. acyl-CoA oxidase (hexacosanoyl-CoA), EC 1.3.3.6
   hexacosanoyl-CoA + oxygen -> hydrogen peroxide + trans-hexacos-2-enoyl-CoA  (peroxisome)
   Genes: Hanpo2_15513
   Note: Included by getModelFromHomology

14. elongase I (3-oxotetradecanoyl-CoA), EC 2.3.1.199
   lauroyl-CoA + malonyl-CoA + H+ -> carbon dioxide + coenzyme A + 3-oxotetradecanoyl-CoA  (endoplasmic reticulum membrane)
   Genes: Hanpo2_85337 or Hanpo2_87824
   Note: Included by getModelFromHomology

15. B-ketoacyl-CoA reductase ((S)-3-hydroxytetradecanoyl-CoA), EC 1.1.1.330
   H+ + 3-oxotetradecanoyl-CoA + NADPH -> NADP(+) + (S)-3-hydroxytetradecanoyl-CoA  (endoplasmic reticulum membrane)
   Genes: Hanpo2_15214
   Note: Included by getModelFromHomology

16. B-hydroxyacyl-CoA dehydratase (trans-tetradec-2-enoyl-CoA), EC 4.2.1.134
   (S)-3-hydroxytetradecanoyl-CoA <-> H2O + trans-tetradec-2-enoyl-CoA  (endoplasmic reticulum membrane)
   Genes: Hanpo2_17379
   Note: Included by getModelFromHomology

17. elongase I (3-oxopalmitoyl-CoA), EC 2.3.1.199
   malonyl-CoA + H+ + myristoyl-CoA -> carbon dioxide + coenzyme A + 3-oxopalmitoyl-CoA  (endoplasmic reticulum membrane)
   Genes: Hanpo2_85337 or Hanpo2_87824
   Note: Included by getModelFromHomology

18. B-ketoacyl-CoA reductase ((S)-3-hydroxypalmitoyl-CoA), EC 1.1.1.330
   H+ + 3-oxopalmitoyl-CoA + NADPH -> NADP(+) + (S)-3-hydroxypalmitoyl-CoA  (endoplasmic reticulum membrane)
   Genes: Hanpo2_15214
   Note: Included by getModelFromHomology

19. B-hydroxyacyl-CoA dehydratase (trans-hexadec-2-enoyl-CoA), EC 4.2.1.134
   (S)-3-hydroxypalmitoyl-CoA <-> H2O + trans-hexadec-2-enoyl-CoA  (endoplasmic reticulum membrane)
   Genes: Hanpo2_17379
   Note: Included by getModelFromHomology

20. elongase II (3-oxooctadecanoyl-CoA), EC 2.3.1.199
   malonyl-CoA + H+ + palmitoyl-CoA -> carbon dioxide + coenzyme A + 3-oxooctadecanoyl-CoA  (endoplasmic reticulum membrane)
   Genes: Hanpo2_85337 or Hanpo2_87824
   Note: Included by getModelFromHomology

21. B-ketoacyl-CoA reductase (3-hydroxyoctadecanoyl-CoA), EC 1.1.1.330
   H+ + 3-oxooctadecanoyl-CoA + NADPH -> NADP(+) + 3-hydroxyoctadecanoyl-CoA  (endoplasmic reticulum membrane)
   Genes: Hanpo2_15214
   Note: Included by getModelFromHomology

22. B-hydroxyacyl-CoA dehydratase (trans-octadec-2-enoyl-CoA), EC 4.2.1.134
   3-hydroxyoctadecanoyl-CoA <-> H2O + trans-octadec-2-enoyl-CoA  (endoplasmic reticulum membrane)
   Genes: Hanpo2_17379
   Note: Included by getModelFromHomology

23. elongase II or III (3-oxoicosanoyl-CoA), EC 2.3.1.199
   malonyl-CoA + H+ + stearoyl-CoA -> carbon dioxide + coenzyme A + 3-oxoicosanoyl-CoA  (endoplasmic reticulum membrane)
   Genes: Hanpo2_85337 or Hanpo2_87824 or Hanpo2_85337 or Hanpo2_87824
   Note: Included by getModelFromHomology

24. B-ketoacyl-CoA reductase (3-hydroxyicosanoyl-CoA), EC 1.1.1.330
   H+ + 3-oxoicosanoyl-CoA + NADPH -> NADP(+) + 3-hydroxyicosanoyl-CoA  (endoplasmic reticulum membrane)
   Genes: Hanpo2_15214
   Note: Included by getModelFromHomology

25. B-hydroxyacyl-CoA dehydratase (trans-icos-2-enoyl-CoA), EC 4.2.1.134
   3-hydroxyicosanoyl-CoA <-> H2O + trans-icos-2-enoyl-CoA  (endoplasmic reticulum membrane)
   Genes: Hanpo2_17379
   Note: Included by getModelFromHomology

26. elongase II or III (3-oxodocosanoyl-CoA), EC 2.3.1.199
   malonyl-CoA + H+ + icosanoyl-CoA -> carbon dioxide + coenzyme A + 3-oxodocosanoyl-CoA  (endoplasmic reticulum membrane)
   Genes: Hanpo2_85337 or Hanpo2_87824 or Hanpo2_85337 or Hanpo2_87824
   Note: Included by getModelFromHomology

27. B-ketoacyl-CoA reductase (3-hydroxydocosanoyl-CoA), EC 1.1.1.330
   H+ + 3-oxodocosanoyl-CoA + NADPH -> NADP(+) + 3-hydroxydocosanoyl-CoA  (endoplasmic reticulum membrane)
   Genes: Hanpo2_15214
   Note: Included by getModelFromHomology

28. B-hydroxyacyl-CoA dehydratase (trans-docos-2-enoyl-CoA), EC 4.2.1.134
   3-hydroxydocosanoyl-CoA <-> H2O + trans-docos-2-enoyl-CoA  (endoplasmic reticulum membrane)
   Genes: Hanpo2_17379
   Note: Included by getModelFromHomology

29. elongase II or III (3-oxotetracosanoyl-CoA), EC 2.3.1.199
   malonyl-CoA + H+ + docosanoyl-CoA -> carbon dioxide + coenzyme A + 3-oxotetracosanoyl-CoA  (endoplasmic reticulum membrane)
   Genes: Hanpo2_85337 or Hanpo2_87824 or Hanpo2_85337 or Hanpo2_87824
   Note: Included by getModelFromHomology

30. B-ketoacyl-CoA reductase (3-hydroxytetracosanoyl-CoA), EC 1.1.1.330
   H+ + 3-oxotetracosanoyl-CoA + NADPH -> NADP(+) + 3-hydroxytetracosanoyl-CoA  (endoplasmic reticulum membrane)
   Genes: Hanpo2_15214
   Note: Included by getModelFromHomology

31. B-hydroxyacyl-CoA dehydratase (trans-tetracos-2-enoyl-CoA), EC 4.2.1.134
   3-hydroxytetracosanoyl-CoA <-> H2O + trans-tetracos-2-enoyl-CoA  (endoplasmic reticulum membrane)
   Genes: Hanpo2_17379
   Note: Included by getModelFromHomology

32. elongase III (3-oxohexacosanoyl-CoA), EC 2.3.1.199
   malonyl-CoA + H+ + tetracosanoyl-CoA -> carbon dioxide + coenzyme A + 3-oxohexacosanoyl-CoA  (endoplasmic reticulum membrane)
   Genes: Hanpo2_85337 or Hanpo2_87824
   Note: Included by getModelFromHomology

33. B-ketoacyl-CoA reductase ((S)-3-hydroxyhexacosanoyl-CoA), EC 1.1.1.330
   H+ + 3-oxohexacosanoyl-CoA + NADPH -> NADP(+) + (S)-3-hydroxyhexacosanoyl-CoA  (endoplasmic reticulum membrane)
   Genes: Hanpo2_15214
   Note: Included by getModelFromHomology

34. B-hydroxyacyl-CoA dehydratase (trans-hexacos-2-enoyl-CoA), EC 4.2.1.134
   (S)-3-hydroxyhexacosanoyl-CoA <-> H2O + trans-hexacos-2-enoyl-CoA  (endoplasmic reticulum membrane)
   Genes: Hanpo2_17379
   Note: Included by getModelFromHomology

35. palmitoyl-CoA desaturase (n-C16:0CoA -> n-C16:1CoA), ER membrane, EC 1.14.19.1
   H+ + palmitoyl-CoA + oxygen + NADH -> 2 H2O + palmitoleoyl-CoA(4-) + NAD  (endoplasmic reticulum membrane)
   Genes: Hanpo2_15704 or Hanpo2_17196
   Note: Included by getModelFromHomology

36. stearoyl-CoA desaturase (n-C18:0CoA -> n-C18:1CoA), ER membrane, EC 1.14.19.1
   H+ + stearoyl-CoA + oxygen + NADH -> 2 H2O + NAD + oleoyl-CoA  (endoplasmic reticulum membrane)
   Genes: Hanpo2_15704 or Hanpo2_17196
   Note: Included by getModelFromHomology

37. acyl-CoA oxidase (palmitoleoyl-CoA), EC 1.3.3.6
   oxygen + palmitoleoyl-CoA(4-) -> hydrogen peroxide + trans-2,cis-9-hexadecadienoyl-CoA  (peroxisome)
   Genes: Hanpo2_15513
   Note: Included by getModelFromHomology

38. acyl-CoA oxidase (oleoyl-CoA), EC 1.3.3.6
   oleoyl-CoA + oxygen -> hydrogen peroxide + trans-2,cis-9-octadecadienoyl-CoA  (peroxisome)
   Genes: Hanpo2_15513
   Note: Included by getModelFromHomology

39. acetyl-CoA C-acyltransferase (acetyl-CoA), EC 2.3.1.16
   coenzyme A + acetoacetyl-CoA -> 2 acetyl-CoA  (peroxisome)
   Genes: Hanpo2_16634 or Hanpo2_93183
   Note: Included by getModelFromHomology

40. acetyl-CoA C-acyltransferase (butanoyl-CoA), EC 2.3.1.16
   coenzyme A + 3-oxohexanoyl-CoA -> acetyl-CoA + butanoyl-CoA  (peroxisome)
   Genes: Hanpo2_16634 or Hanpo2_93183
   Note: Included by getModelFromHomology

41. acyl-CoA oxidase (butanoyl-CoA), EC 1.3.3.6
   oxygen + butanoyl-CoA -> hydrogen peroxide + but-2-enoyl-CoA  (peroxisome)
   Genes: Hanpo2_15513
   Note: Included by getModelFromHomology

42. acetyl-CoA C-acyltransferase (hexanoyl-CoA), EC 2.3.1.16
   coenzyme A + 3-oxooctanoyl-CoA -> acetyl-CoA + hexanoyl-CoA  (peroxisome)
   Genes: Hanpo2_16634 or Hanpo2_93183
   Note: Included by getModelFromHomology

43. acyl-CoA oxidase (hexanoyl-CoA), EC 1.3.3.6
   oxygen + hexanoyl-CoA -> hydrogen peroxide + trans-hex-2-enoyl-CoA  (peroxisome)
   Genes: Hanpo2_15513
   Note: Included by getModelFromHomology

44. acetyl-CoA C-acyltransferase (stearoyl-CoA), EC 2.3.1.16
   coenzyme A + 3-oxoicosanoyl-CoA -> acetyl-CoA + stearoyl-CoA  (peroxisome)
   Genes: Hanpo2_16634 or Hanpo2_93183
   Note: Included by getModelFromHomology

45. acyl-CoA oxidase (octadecanoyl-CoA), EC 1.3.3.6
   oxygen + stearoyl-CoA -> hydrogen peroxide + trans-octadec-2-enoyl-CoA  (peroxisome)
   Genes: Hanpo2_15513
   Note: Included by getModelFromHomology

46. acetyl-CoA C-acyltransferase (icosanoyl-CoA), EC 2.3.1.16
   coenzyme A + 3-oxodocosanoyl-CoA -> acetyl-CoA + icosanoyl-CoA  (peroxisome)
   Genes: Hanpo2_16634 or Hanpo2_93183
   Note: Included by getModelFromHomology

47. acyl-CoA oxidase (icosanoyl-CoA), EC 1.3.3.6
   oxygen + icosanoyl-CoA -> hydrogen peroxide + trans-icos-2-enoyl-CoA  (peroxisome)
   Genes: Hanpo2_15513
   Note: Included by getModelFromHomology

48. acetyl-CoA C-acyltransferase (docosanoyl-CoA), EC 2.3.1.16
   coenzyme A + 3-oxotetracosanoyl-CoA -> acetyl-CoA + docosanoyl-CoA  (peroxisome)
   Genes: Hanpo2_16634 or Hanpo2_93183
   Note: Included by getModelFromHomology

49. acyl-CoA oxidase (docosanoyl-CoA), EC 1.3.3.6
   oxygen + docosanoyl-CoA -> hydrogen peroxide + trans-docos-2-enoyl-CoA  (peroxisome)
   Genes: Hanpo2_15513
   Note: Included by getModelFromHomology

50. acetyl-CoA C-acyltransferase (cis-tetradec-7-enoyl-CoA), EC 2.3.1.16
   coenzyme A + 3-oxo-cis-hexadec-9-enoyl-CoA -> acetyl-CoA + cis-tetradec-7-enoyl-CoA  (peroxisome)
   Genes: Hanpo2_16634 or Hanpo2_93183
   Note: Included by getModelFromHomology

51. acyl-CoA oxidase (cis-tetradec-7-enoyl-CoA), EC 1.3.3.6
   oxygen + cis-tetradec-7-enoyl-CoA -> hydrogen peroxide + trans-2,cis-7-tetradecadienoyl-CoA  (peroxisome)
   Genes: Hanpo2_15513
   Note: Included by getModelFromHomology

52. acetyl-CoA C-acyltransferase (cis-dodec-5-enoyl-CoA), EC 2.3.1.16
   coenzyme A + 3-oxo-cis-tetradec-7-enoyl-CoA -> acetyl-CoA + cis-dodec-5-enoyl-CoA  (peroxisome)
   Genes: Hanpo2_16634 or Hanpo2_93183
   Note: Included by getModelFromHomology

53. acyl-CoA oxidase (cis-dodec-5-enoyl-CoA), EC 1.3.3.6
   oxygen + cis-dodec-5-enoyl-CoA -> hydrogen peroxide + trans-2,cis-5-dodecadienoyl-CoA  (peroxisome)
   Genes: Hanpo2_15513
   Note: Included by getModelFromHomology

54. acetyl-CoA C-acyltransferase (cis-dec-3-enoyl-CoA), EC 2.3.1.16
   coenzyme A + 3-oxo-cis-dodec-5-enoyl-CoA -> acetyl-CoA + cis-dec-3-enoyl-CoA  (peroxisome)
   Genes: Hanpo2_16634 or Hanpo2_93183
   Note: Included by getModelFromHomology

55. acetyl-CoA C-acyltransferase (cis-hexadec-7-enoyl-CoA), EC 2.3.1.16
   coenzyme A + 3-oxo-cis-octadec-9-enoyl-CoA -> acetyl-CoA + cis-hexadec-7-enoyl-CoA  (peroxisome)
   Genes: Hanpo2_16634 or Hanpo2_93183
   Note: Included by getModelFromHomology

56. acyl-CoA oxidase (cis-hexadec-7-enoyl-CoA), EC 1.3.3.6
   oxygen + cis-hexadec-7-enoyl-CoA -> hydrogen peroxide + trans-2,cis-7-hexadecadienoyl-CoA  (peroxisome)
   Genes: Hanpo2_15513
   Note: Included by getModelFromHomology

57. acetyl-CoA C-acyltransferase (cis-tetradec-5-enoyl-CoA), EC 2.3.1.16
   coenzyme A + 3-oxo-cis-hexadec-7-enoyl-CoA -> acetyl-CoA + cis-tetradec-5-enoyl-CoA  (peroxisome)
   Genes: Hanpo2_16634 or Hanpo2_93183
   Note: Included by getModelFromHomology

58. acyl-CoA oxidase (cis-tetradec-5-enoyl-CoA), EC 1.3.3.6
   oxygen + cis-tetradec-5-enoyl-CoA -> hydrogen peroxide + trans-2,cis-5-tetradecadienoyl-CoA  (peroxisome)
   Genes: Hanpo2_15513
   Note: Included by getModelFromHomology

59. acetyl-CoA C-acyltransferase (cis-dodec-3-enoyl-CoA), EC 2.3.1.16
   coenzyme A + 3-oxo-cis-tetradec-5-enoyl-CoA -> acetyl-CoA + cis-dodec-3-enoyl-CoA  (peroxisome)
   Genes: Hanpo2_16634 or Hanpo2_93183
   Note: Included by getModelFromHomology

Subsystem: Biosynthesis of unsaturated fatty acids